Urate degradation in Aliirhizobium cellulosilyticum

Class: Purine metabolism. Proteins placed by automatic annotation (unreviewed entries).

Sub-pathway: (S)-allantoin from urate
Step 3 of 3: 2-oxo-4-hydroxy-4-carboxy-5-ureidoimidazoline decarboxylase (EC 4.1.1.97). Genes: GGE31_001029 (A0A7W6UXK0)
  5-hydroxy-2-oxo-4-ureido-2,5-dihydro-1H-imidazole-5-carboxylate + H(+) = (S)-allantoin + CO2 [RHEA:26301]
